Chromatin organisation > nucleosome remodeling > ISWI chromatin remodeling complexes > ISWI-CDD complex
Lotus japonicus, MapMan bin assignment (PLAZA 5.0)

Identifier: 12.4.2.4
Parent bin: Chromatin organisation > nucleosome remodeling > ISWI chromatin remodeling complexes
Child terms with annotated genes: Chromatin organisation > nucleosome remodeling > ISWI chromatin remodeling complexes > ISWI-CDD complex > component DDR (6); Chromatin organisation > nucleosome remodeling > ISWI chromatin remodeling complexes > ISWI-CDD complex > component DDW (1)

Chromatin organisation > nucleosome remodeling > ISWI chromatin remodeling complexes > ISWI-CDD complex > component DDR (6):
Lj1g0000285 Lj1g0008131 Lj1g0011123 Lj1g0023838 Lj2g0023885 Lj4g0017526

Chromatin organisation > nucleosome remodeling > ISWI chromatin remodeling complexes > ISWI-CDD complex > component DDW (1):
Lj4g0026114
